A KEGG organism pathway
Organism: Sinorhizobium garamanticum (Prokaryotes > Bacteria > Alphaproteobacteria > Sinorhizobium)
Genes are placed on KEGG's reference pathway by orthology. The organism may not use every step.

Reactions
  1-Hydroxymethylnaphthalene => 1-Naphthaldehyde. 1-Hydroxymethylnaphthalene + NAD+ <=> 1-Naphthaldehyde + NADH + H+ (R06917, EC 1.1.1.1). Catalysed by alcohol dehydrogenase: PZN02_000156; S-(hydroxymethyl)glutathione dehydrogenase / alcohol dehydrogenase: PZN02_001151, PZN02_001961, PZN02_003724, PZN02_004162; alcohol dehydrogenase, propanol-preferring: PZN02_000156, PZN02_005175.
  (2-Naphthyl)methanol => 2-Naphthaldehyde. (2-Naphthyl)methanol + NAD+ <=> 2-Naphthaldehyde + NADH + H+ (R06927, EC 1.1.1.1). Catalysed by alcohol dehydrogenase: PZN02_000156; S-(hydroxymethyl)glutathione dehydrogenase / alcohol dehydrogenase: PZN02_001151, PZN02_001961, PZN02_003724, PZN02_004162; alcohol dehydrogenase, propanol-preferring: PZN02_000156, PZN02_005175.

Name of this pathway: Naphthalene degradation - Sinorhizobium garamanticum
KEGG pathway egi00626
Class: Metabolism > Xenobiotics biodegradation and metabolism
